# Photosynthesis > photophosphorylation > chlororespiration > NADH dehydrogenase-like (NDH) complex > assembly and maintenance > assembly factor (CRR41)

Organism: Physcomitrium patens
Source: MapMan bin assignment (MapMan store resource 542)

Genes assigned to this bin (1):
- pp3c11_19690v3.1

Identifier: 1.1.8.1.6.8
Parent bin: Photosynthesis > photophosphorylation > chlororespiration > NADH dehydrogenase-like (NDH) complex > assembly and maintenance
